UDP-N-acetyl-alpha-D-glucosamine biosynthesis in Pseudooceanicola nitratireducens

Class: Nucleotide-sugar biosynthesis. Proteins placed by automatic annotation (unreviewed entries).

Sub-pathway: UDP-N-acetyl-alpha-D-glucosamine from N-acetyl-alpha-D-glucosamine 1-phosphate
Step 1 of 1: UDP-N-acetylglucosamine diphosphorylase (EC 2.7.7.23); glucosamine-1-phosphate N-acetyltransferase (EC 2.3.1.157). Genes: glmU (SAMN05421762_2537, A0A1I1MPU7)
  N-acetyl-alpha-D-glucosamine 1-phosphate + UTP + H(+) = UDP-N-acetyl-alpha-D-glucosamine + diphosphate [RHEA:13509]
  alpha-D-glucosamine 1-phosphate + acetyl-CoA = N-acetyl-alpha-D-glucosamine 1-phosphate + CoA + H(+) [RHEA:13725]
